Organism: Metapseudomonas resinovorans NBRC 106553. Proteins placed by automatic annotation (unreviewed entries).

Member. Genes: PCA10_18020 (S6BET8)
  apo-[peptidyl-carrier protein] + CoA = holo-[peptidyl-carrier protein] + adenosine 3',5'-bisphosphate + H(+) [RHEA:46228]
  apo-[aryl-carrier protein] + CoA = holo-[aryl-carrier protein] + adenosine 3',5'-bisphosphate + H(+) [RHEA:48404]

Pathway: enterobactin biosynthesis (siderophore biosynthesis) in Metapseudomonas resinovorans NBRC 106553.
